Organism: Methanobacterium bryantii. Proteins placed by automatic annotation (unreviewed entries).

Sub-pathway: NAD(+) from deamido-NAD(+) (ammonia route)
Step 1 of 1: NAD(+) synthase (EC 6.3.1.5). Genes: nadE (ASJ80_07580, A0A2A2H134)
  deamido-NAD(+) + NH4(+) + ATP = AMP + diphosphate + NAD(+) + H(+) [RHEA:21188]

Sub-pathway: NAD(+) from nicotinamide D-ribonucleotide
Step 1 of 1: nicotinamide-nucleotide adenylyltransferase (EC 2.7.7.1). Genes: ASJ80_03370 (A0A2A2H3X2)
  beta-nicotinamide D-ribonucleotide + ATP + H(+) = diphosphate + NAD(+) [RHEA:21360]

Sub-pathway: iminoaspartate from L-aspartate (dehydrogenase route)
Step 1 of 1: aspartate dehydrogenase (EC 1.4.1.21). Genes: nadX (ASJ80_04275, A0A2A2H1U1), nadX (ASJ80_01505, A0A2A2H2Q7)
  L-aspartate + NADP(+) + H2O = oxaloacetate + NH4(+) + NADPH + H(+) [RHEA:11784]
  L-aspartate + NAD(+) + H2O = oxaloacetate + NH4(+) + NADH + H(+) [RHEA:11788]

Sub-pathway: quinolinate from iminoaspartate
Step 1 of 1: quinolinate synthase (EC 2.5.1.72). Genes: nadA (ASJ80_04280, A0A2A2H1J3), nadA (ASJ80_13750, A0A2A2HAJ5)
  iminosuccinate + dihydroxyacetone phosphate = quinolinate + phosphate + 2 H2O + H(+) [RHEA:25888]

Sub-pathway: nicotinate D-ribonucleotide from quinolinate
Step 1 of 1: nicotinate-nucleotide diphosphorylase (carboxylating) (EC 2.4.2.19). Genes: ASJ80_01025 (A0A2A2H2H8)
  nicotinate beta-D-ribonucleotide + CO2 + diphosphate = quinolinate + 5-phospho-alpha-D-ribose 1-diphosphate + 2 H(+) [RHEA:12733]

Pathway: NAD(+) biosynthesis (cofactor biosynthesis) in Methanobacterium bryantii.
